Glycine biosynthesis in Ignicoccus hospitalis KIN4/I

Class: Amino-acid biosynthesis. Proteins placed by automatic annotation (unreviewed entries).

Other members. Genes: glyA (Igni_1091, A8ABG6)
